Organism: Oryza sativa ssp. japonica
Source: MapMan bin assignment (PLAZA 5.0)

Genes assigned to this bin (5):
LOC4327371, LOC4332125, LOC4325974, LOC4339024, LOC4330894

MapMan bin: Solute transport > carrier-mediated transport > CDF superfamily > CDF family > manganese cation transporter (Mn-CDF)
Identifier: 24.2.9.2.2
Parent bin: Solute transport > carrier-mediated transport > CDF superfamily > CDF family
